Organism: Pantherophis guttatus. Proteins placed by automatic annotation (unreviewed entries).

Sub-pathway: glutaryl-CoA from L-lysine
Step 1 of 6: saccharopine dehydrogenase (NADP(+), L-lysine-forming) (EC 1.5.1.8); saccharopine dehydrogenase (NAD(+), L-glutamate-forming) (EC 1.5.1.9). Genes: AASS (A0A6P9D475)
  L-saccharopine + NADP(+) + H2O = L-lysine + 2-oxoglutarate + NADPH + H(+) [RHEA:19373]
  L-saccharopine + NAD(+) + H2O = (S)-2-amino-6-oxohexanoate + L-glutamate + NADH + H(+) [RHEA:24520]
Step 1 of 6: saccharopine dehydrogenase (NAD(+), L-glutamate-forming) (EC 1.5.1.9); saccharopine dehydrogenase (NADP(+), L-lysine-forming) (EC 1.5.1.8). Genes: AASS (A0A6P9CUV5)
  L-saccharopine + NAD(+) + H2O = (S)-2-amino-6-oxohexanoate + L-glutamate + NADH + H(+) [RHEA:24520]
  L-saccharopine + NADP(+) + H2O = L-lysine + 2-oxoglutarate + NADPH + H(+) [RHEA:19373]

Not placed at a step:
Other members. Genes: DLST (A0A6P9BVK0)

Pathway: L-lysine degradation via saccharopine pathway (amino-acid degradation) in Pantherophis guttatus.
